Organism: Winogradskyella sediminis. Proteins placed by automatic annotation (unreviewed entries).

Member: N-acetylmuramic acid 6-phosphate etherase (EC 4.2.1.126). Genes: murQ (SAMN04489797_0259, A0A1H1MAM6)
  N-acetyl-D-muramate 6-phosphate + H2O = N-acetyl-D-glucosamine 6-phosphate + (R)-lactate [RHEA:26410]

Pathway: N-acetylmuramate degradation (amino-sugar metabolism) in Winogradskyella sediminis.
